Organism: Pontibacter chinhatensis. Proteins placed by automatic annotation (unreviewed entries).

Sub-pathway: D-alanine from L-alanine
Step 1 of 1: alanine racemase (EC 5.1.1.1). Genes: SAMN05421739_10145 (A0A1I2LV01), SAMN05421739_10934 (A0A1I2YNJ3)
  L-alanine = D-alanine [RHEA:20249]

Pathway: D-alanine biosynthesis (amino-acid biosynthesis) in Pontibacter chinhatensis.
